Organism: Eragrostis curvula
Source: MapMan bin assignment (PLAZA 5.0)

Genes assigned to this bin (1):
- EJB05_46056

MapMan bin: Multi-process regulation > UPR (Unfolded Protein Response) signalling > S1P/S2P-bZIP17/28 pathway > transcription factor protease (S1P)
Identifier: 27.11.2.1
Parent bin: Multi-process regulation > UPR (Unfolded Protein Response) signalling > S1P/S2P-bZIP17/28 pathway
